Organism: Laribacter hongkongensis HLHK9, genome GCF_000021025.1 (Betaproteobacteria); 12 of 12 orthologous groups of one pathway present.

- ArgA, N-acetylglutamate synthase (COG1246; EC 2.3.1.1): LHK_RS10640 (WP_012697806.1, 443 aa), LHK_RS12615 (WP_012698210.1, 438 aa)
- ArgJ, Glutamate N-acetyltransferase (ornithine transacetylase) (COG1364; EC 2.3.1.1;EC 2.3.1.35): LHK_RS12650 (WP_012698213.1, 405 aa)
- ArgB, N-acetylglutamate kinase (COG0548; EC 2.7.2.8): LHK_RS10635 (WP_012697805.1, 300 aa), LHK_RS10640 (WP_012697806.1, 443 aa), LHK_RS12615 (WP_012698210.1, 438 aa), LHK_RS12945 (WP_012698272.1, 291 aa)
- ArgC, N-acetyl-gamma-glutamylphosphate reductase (COG0002; EC 1.2.1.38): LHK_RS04440 (WP_012696420.1, 342 aa)
- ArgD, Acetylornithine aminotransferase (COG0160; EC 2.6.1.11): LHK_RS12920 (WP_012698266.1, 427 aa)
- ArgD, Acetylornithine aminotransferase (COG4992; EC 2.6.1.11;EC 2.6.1.17): LHK_RS08715 (WP_012697388.1, 403 aa)
- ArgE, Acetylornithine deacetylase (COG0624; EC 3.5.1.16): LHK_RS00580 (WP_012695613.1, 374 aa), LHK_RS08785 (WP_012697403.1, 376 aa)
- CarA, Carbamoylphosphate synthase small subunit (COG0505; EC 6.3.5.5): LHK_RS13300 (WP_012698349.1, 376 aa)
- CarB, Carbamoylphosphate synthase large subunit (COG0458; EC 6.3.5.5): LHK_RS13290 (WP_012698347.1, 1068 aa)
- ArgF, Ornithine carbamoyltransferase (COG0078; EC 2.1.3.3): LHK_RS12435 (WP_012698172.1, 334 aa), LHK_RS12460 (WP_012698177.1, 335 aa)
- ArgG, Argininosuccinate synthase (COG0137; EC 6.3.4.5): LHK_RS09860 (WP_012697642.1, 408 aa)
- ArgH, Argininosuccinate lyase (COG0165; EC 4.3.2.1): LHK_RS14330 (WP_012698563.1, 461 aa)

Pathway or system: Arginine biosynthesis.
